Bacteriochlorophyll biosynthesis (light-independent) in Altererythrobacter lutimaris

Class: Porphyrin-containing compound metabolism. Proteins placed by automatic annotation (unreviewed entries).

Member: ferredoxin:protochlorophyllide reductase (ATP-dependent) (EC 1.3.7.7). Genes: bchB (HUO12_08670, A0A850H724), bchL (HUO12_08660, A0A850HCD6), bchN (HUO12_08675, A0A850HDW2)
  chlorophyllide a + oxidized 2[4Fe-4S]-[ferredoxin] + 2 ADP + 2 phosphate = protochlorophyllide a + reduced 2[4Fe-4S]-[ferredoxin] + 2 ATP + 2 H2O [RHEA:28202]
Member: magnesium-protoporphyrin IX monomethyl ester (oxidative) cyclase (EC 1.14.13.81). Genes: acsF (HUO12_08625, A0A850HDV6)
  Mg-protoporphyrin IX 13-monomethyl ester + 3 NADPH + 3 O2 + 2 H(+) = 3,8-divinyl protochlorophyllide a + 3 NADP(+) + 5 H2O [RHEA:33235]
